L-proline degradation into L-glutamate in Mesorhizobium hawassense

Class: Amino-acid degradation. Proteins placed by automatic annotation (unreviewed entries).

Sub-pathway: L-glutamate from L-proline
Step 2 of 2: L-glutamate gamma-semialdehyde dehydrogenase (EC 1.2.1.88); proline dehydrogenase (EC 1.5.5.2). Genes: DPM33_19805 (A0A330HNA6)
  L-glutamate 5-semialdehyde + NAD(+) + H2O = L-glutamate + NADH + 2 H(+) [RHEA:30235]
  L-proline + a quinone = (S)-1-pyrroline-5-carboxylate + a quinol + H(+) [RHEA:23784]
